Organism: Embleya hyalina. Proteins placed by automatic annotation (unreviewed entries).

Member: assimilatory sulfite reductase (ferredoxin) (EC 1.8.7.1). Genes: EHYA_05814 (A0A401YU31)
  hydrogen sulfide + 6 oxidized [2Fe-2S]-[ferredoxin] + 3 H2O = sulfite + 6 reduced [2Fe-2S]-[ferredoxin] + 7 H(+) [RHEA:23132]

Pathway: nitrate reduction (assimilation) (nitrogen metabolism) in Embleya hyalina.
